A KEGG organism pathway
Organism: Methanofollis formosanus (Prokaryotes > Archaea > Methanobacteriota > Methanofollis)
The steps and any description are KEGG's general ones. This genome's genes are matched to them by orthology.
Only part of this genome's gene assignments is listed here.

Reactions
- 3'-Phosphoadenylyl sulfate => Sulfite. Thioredoxin + 3'-Phosphoadenylyl sulfate <=> Thioredoxin disulfide + Sulfite + Adenosine 3',5'-bisphosphate (R02021, EC 1.8.4.8). Catalysed by phosphoadenosine phosphosulfate reductase: E2N92_00135, E2N92_02145.
- L-Serine => O-Acetyl-L-serine. L-Serine + Acetyl-CoA <=> O-Acetyl-L-serine + CoA (R00586, EC 2.3.1.30). Catalysed by serine O-acetyltransferase: E2N92_07630.

Other genes on the map
- E2N92_12030: ABC transporter ATP-binding protein [K15555; EC 7.6.2.14]

Name of this pathway: Sulfur metabolism - Methanofollis formosanus
KEGG pathway mfk00920
Class: Metabolism > Energy metabolism
